Amino acids and related molecules in Prevotella corporis DSM 18810 JCM 8529
Subsystem of EMBL GEMs Prevotella corporis DSM 18810 JCM 8529, a genome-scale metabolic model of Prevotella corporis DSM 18810 JCM 8529. It holds 4 reactions and 2 genes.
The model file names no subsystems; reactions are grouped by the subsystem or pathway that their identifiers have in BiGG, VMH, KEGG or MetaCyc, so a group may be only a fragment of its pathway.

- Acetyl-CoA + H2O + 2,3,4,5-Tetrahydrodipicolinate → Coenzyme A + N Acetyl L 2 amino 6 oxopimelate in the cytosol. Tetrahydrodipicolinate acetyltransferase (EC 2.3.1.-, 2.3.1.89), encoded by H515_RS0105500 [WP_025876163_1].
- L-Glutamate + N Acetyl L 2 amino 6 oxopimelate → 2-Oxoglutarate + N6 Acetyl LL 2 6 diaminopimelate in the cytosol. Acetyl L L diaminopimelate aminotransferase, no gene assigned.
- H2O + N6 Acetyl LL 2 6 diaminopimelate ⇌ LL-2,6-Diaminoheptanedioate + Acetate in the cytosol. N6 acetyl LL 2 6 diaminoheptanedioate amidohydrolase, no gene assigned.
- H2O + 4-Imidazolone-5-propanoate → N-Formimidoyl-L-glutamate in the cytosol. Imidazolonepropionase (EC 3.5.2, 3.5.2.7), encoded by hutI [WP_028901568_1].

Genes: H515_RS0105500, hutI